Pathway: Biosynthesis of unsaturated fatty acids - Anolis carolinensis (green anole)
KEGG pathway acs01040
Organism: Anolis carolinensis (green anole) (Eukaryotes > Animals > Reptiles > Squamata)
Genes are placed on KEGG's reference pathway by orthology. The organism may not use every step.
Class: Metabolism > Lipid metabolism

beta-Oxidation, peroxisome, VLCFA (module M00861, complete in this genome):
1. (6Z,9Z,12Z,15Z,18Z,21Z)-Tetracosahexaenoyl-CoA => (2E,6Z,9Z,12Z,15Z,18Z,21Z)-Tetracosaheptaenoyl-CoA. (6Z,9Z,12Z,15Z,18Z,21Z)-Tetracosahexaenoyl-CoA + Oxygen <=> (2E,6Z,9Z,12Z,15Z,18Z,21Z)-Tetracosaheptaenoyl-CoA + Hydrogen peroxide (R07934, EC 1.3.3.6). Catalysed by acyl-CoA oxidase: acox3 (100560789), acox1 (100562736).
2. (2E,6Z,9Z,12Z,15Z,18Z,21Z)-Tetracosaheptaenoyl-CoA => (3R,6Z,9Z,12Z,15Z,18Z,21Z)-3-Hydroxytetracosahexaenoyl-CoA. (3R,6Z,9Z,12Z,15Z,18Z,21Z)-3-Hydroxytetracosahexaenoyl-CoA <=> (2E,6Z,9Z,12Z,15Z,18Z,21Z)-Tetracosaheptaenoyl-CoA + H2O (R07935, EC 4.2.1.119). Catalysed by (3R)-3-hydroxyacyl-CoA dehydrogenase / 3a,7a,12a-trihydroxy-5b-cholest-24-enoyl-CoA hydratase / enoyl-CoA hydratase 2: hsd17b4 (100558484).
3. (3R,6Z,9Z,12Z,15Z,18Z,21Z)-3-Hydroxytetracosahexaenoyl-CoA => (6Z,9Z,12Z,15Z,18Z,21Z)-3-Oxotetracosahexaenoyl-CoA. (3R,6Z,9Z,12Z,15Z,18Z,21Z)-3-Hydroxytetracosahexaenoyl-CoA + NAD+ <=> (6Z,9Z,12Z,15Z,18Z,21Z)-3-Oxotetracosahexaenoyl-CoA + NADH + H+ (R07936, EC 1.1.1.-). Catalysed by (3R)-3-hydroxyacyl-CoA dehydrogenase / 3a,7a,12a-trihydroxy-5b-cholest-24-enoyl-CoA hydratase / enoyl-CoA hydratase 2: hsd17b4.
4. (6Z,9Z,12Z,15Z,18Z,21Z)-3-Oxotetracosahexaenoyl-CoA => (4Z,7Z,10Z,13Z,16Z,19Z)-Docosahexaenoyl-CoA. (4Z,7Z,10Z,13Z,16Z,19Z)-Docosahexaenoyl-CoA + Acetyl-CoA <=> CoA + (6Z,9Z,12Z,15Z,18Z,21Z)-3-Oxotetracosahexaenoyl-CoA (R07937, EC 2.3.1.16, 2.3.1.176). Catalysed by acetyl-CoA acyltransferase 1: acaa1 (100567075); sterol carrier protein 2: scp2 (100559527).
5. New starting compound: (6Z,9Z,12Z,15Z,18Z)-Tetracosapentaenoyl-CoA => (2E,6Z,9Z,12Z,15Z,18Z)-Tetracosahexaenoyl-CoA. (6Z,9Z,12Z,15Z,18Z)-Tetracosapentaenoyl-CoA + Oxygen <=> (2E,6Z,9Z,12Z,15Z,18Z)-Tetracosahexaenoyl-CoA + Hydrogen peroxide (R07950, EC 1.3.3.6). Catalysed by acyl-CoA oxidase: acox3, acox1.
6. (2E,6Z,9Z,12Z,15Z,18Z)-Tetracosahexaenoyl-CoA => (3R,6Z,9Z,12Z,15Z,18Z)-3-Hydroxytetracosapentaenoyl-CoA. (3R,6Z,9Z,12Z,15Z,18Z)-3-Hydroxytetracosapentaenoyl-CoA <=> (2E,6Z,9Z,12Z,15Z,18Z)-Tetracosahexaenoyl-CoA + H2O (R07951, EC 4.2.1.119). Catalysed by (3R)-3-hydroxyacyl-CoA dehydrogenase / 3a,7a,12a-trihydroxy-5b-cholest-24-enoyl-CoA hydratase / enoyl-CoA hydratase 2: hsd17b4.
7. (3R,6Z,9Z,12Z,15Z,18Z)-3-Hydroxytetracosapentaenoyl-CoA => (6Z,9Z,12Z,15Z,18Z)-3-Oxotetracosapentaenoyl-CoA. (3R,6Z,9Z,12Z,15Z,18Z)-3-Hydroxytetracosapentaenoyl-CoA + NAD+ <=> (6Z,9Z,12Z,15Z,18Z)-3-Oxotetracosapentaenoyl-CoA + NADH + H+ (R07952, EC 1.1.1.-). Catalysed by (3R)-3-hydroxyacyl-CoA dehydrogenase / 3a,7a,12a-trihydroxy-5b-cholest-24-enoyl-CoA hydratase / enoyl-CoA hydratase 2: hsd17b4.
8. (6Z,9Z,12Z,15Z,18Z)-3-Oxotetracosapentaenoyl-CoA => (4Z,7Z,10Z,13Z,16Z)-Docosapentaenoyl-CoA. (4Z,7Z,10Z,13Z,16Z)-Docosapentaenoyl-CoA + Acetyl-CoA <=> CoA + (6Z,9Z,12Z,15Z,18Z)-3-Oxotetracosapentaenoyl-CoA (R07953, EC 2.3.1.16, 2.3.1.176). Catalysed by acetyl-CoA acyltransferase 1: acaa1; sterol carrier protein 2: scp2.

Further reactions:
- (4Z,7Z,10Z,13Z,16Z,19Z)-Docosahexaenoyl-CoA => (4Z,7Z,10Z,13Z,16Z,19Z)-Docosahexaenoic acid. (4Z,7Z,10Z,13Z,16Z,19Z)-Docosahexaenoyl-CoA + H2O <=> CoA + (4Z,7Z,10Z,13Z,16Z,19Z)-Docosahexaenoic acid (R08180, EC 3.1.2.2). Catalysed by acyl-coenzyme A thioesterase 1/2/4: 100557659, 100557857, 100562595.
- Palmitoyl-CoA => Hexadecanoic acid. Palmitoyl-CoA + H2O <=> CoA + Hexadecanoic acid (R01274, EC 3.1.2.2). Catalysed by acyl-coenzyme A thioesterase 1/2/4: 100557659, 100557857, 100562595; acyl-coenzyme A thioesterase 7: acot7 (100551908).
- Palmitoyl-CoA => 3-Oxostearoyl-CoA + CO2 + CoA. Malonyl-CoA + Palmitoyl-CoA <=> 3-Oxostearoyl-CoA + CoA + CO2 (R07758, EC 2.3.1.199). Catalysed by elongation of very long chain fatty acids protein 6: elovl6 (100555143).
- 3-Oxostearoyl-CoA + NADPH + H+ => NADP+ + 3-Hydroxyoctadecanoyl-CoA. 3-Oxostearoyl-CoA + NADPH + H+ <=> 3-Hydroxyoctadecanoyl-CoA + NADP+ (R07759, EC 1.1.1.330). Catalysed by 17beta-estradiol 17-dehydrogenase / very-long-chain 3-oxoacyl-CoA reductase: hsd17b12 (100557660), 100558055, 100566456, 103277978, 103282816.
- 3-Hydroxyoctadecanoyl-CoA => (2E)-Octadecenoyl-CoA. 3-Hydroxyoctadecanoyl-CoA <=> (2E)-Octadecenoyl-CoA + H2O (R07760, EC 4.2.1.134). Catalysed by very-long-chain (3R)-3-hydroxyacyl-CoA dehydratase: hacd2 (100554600), hacd3 (100555369), hacd4 (100559315), hacd1 (100562288).
- NADPH + H+ + (2E)-Octadecenoyl-CoA => Stearoyl-CoA. (2E)-Octadecenoyl-CoA + NADPH + H+ <=> Stearoyl-CoA + NADP+ (R07761, EC 1.3.1.93). Catalysed by very-long-chain enoyl-CoA reductase: 100560578, tecr (100566730).
- Stearoyl-CoA => Oleoyl-CoA. Stearoyl-CoA + 2 Ferrocytochrome b5 + Oxygen + 2 H+ <=> Oleoyl-CoA + 2 Ferricytochrome b5 + 2 H2O (R02222, EC 1.14.19.1). Catalysed by stearoyl-CoA desaturase (Delta-9 desaturase): scd (100564278), scd5 (103278919).
- Oleoyl-CoA => (9Z)-Octadecenoic acid. Oleoyl-CoA + H2O <=> CoA + (9Z)-Octadecenoic acid (R08176, EC 3.1.2.2). Catalysed by acyl-coenzyme A thioesterase 1/2/4: 100557659, 100557857, 100562595; acyl-coenzyme A thioesterase 7: acot7.
- Linoleoyl-CoA => gamma-Linolenoyl-CoA. Linoleoyl-CoA + 2 Ferrocytochrome b5 + Oxygen + 2 H+ <=> gamma-Linolenoyl-CoA + 2 Ferricytochrome b5 + 2 H2O (R03814, EC 1.14.19.3). Catalysed by acyl-CoA 6-desaturase (Delta-6 desaturase): fads2 (100551818).
- gamma-Linolenoyl-CoA => (6Z,9Z,12Z)-Octadecatrienoic acid. gamma-Linolenoyl-CoA + H2O <=> CoA + (6Z,9Z,12Z)-Octadecatrienoic acid (R08181, EC 3.1.2.2). Catalysed by acyl-coenzyme A thioesterase 1/2/4: 100557659, 100557857, 100562595; acyl-coenzyme A thioesterase 7: acot7.
- Linoleoyl-CoA => Linoleate. Linoleoyl-CoA + H2O <=> CoA + Linoleate (R08177, EC 3.1.2.2). Catalysed by acyl-coenzyme A thioesterase 1/2/4: 100557659, 100557857, 100562595; acyl-coenzyme A thioesterase 7: acot7.
- (9Z,12Z,15Z)-Octadecatrienoyl-CoA => (6Z,9Z,12Z,15Z)-Octadecatetraenoyl-CoA. (9Z,12Z,15Z)-Octadecatrienoyl-CoA + 2 Ferrocytochrome b5 + Oxygen + 2 H+ <=> (6Z,9Z,12Z,15Z)-Octadecatetraenoyl-CoA + 2 Ferricytochrome b5 + 2 H2O (R07933, EC 1.14.19.3). Catalysed by acyl-CoA 6-desaturase (Delta-6 desaturase): fads2.
- (9Z,12Z,15Z)-Octadecatrienoyl-CoA => (9Z,12Z,15Z)-Octadecatrienoic acid. (9Z,12Z,15Z)-Octadecatrienoyl-CoA + H2O <=> CoA + (9Z,12Z,15Z)-Octadecatrienoic acid (R08178, EC 3.1.2.2). Catalysed by acyl-coenzyme A thioesterase 1/2/4: 100557659, 100557857, 100562595; acyl-coenzyme A thioesterase 7: acot7.
- Oleoyl-CoA => (6Z,9Z)-Octadecadienoyl-CoA. Oleoyl-CoA + 2 Ferrocytochrome b5 + Oxygen + 2 H+ <=> (6Z,9Z)-Octadecadienoyl-CoA + 2 Ferricytochrome b5 + 2 H2O (R12167, EC 1.14.19.3). Catalysed by acyl-CoA 6-desaturase (Delta-6 desaturase): fads2.
- Stearoyl-CoA => Octadecanoic acid. Stearoyl-CoA + H2O <=> CoA + Octadecanoic acid (R08174, EC 3.1.2.2). Catalysed by acyl-coenzyme A thioesterase 1/2/4: 100557659, 100557857, 100562595; acyl-coenzyme A thioesterase 7: acot7.
- Eicosanoyl-CoA => Icosanoic acid. Eicosanoyl-CoA + H2O <=> CoA + Icosanoic acid (R08175, EC 3.1.2.2). Catalysed by acyl-coenzyme A thioesterase 1/2/4: 100557659, 100557857, 100562595.
- (9Z,12Z,15Z,18Z,21Z)-Tetracosapentaenoyl-CoA => (6Z,9Z,12Z,15Z,18Z,21Z)-Tetracosahexaenoyl-CoA. (9Z,12Z,15Z,18Z,21Z)-Tetracosapentaenoyl-CoA + 2 Ferrocytochrome b5 + Oxygen + 2 H+ <=> (6Z,9Z,12Z,15Z,18Z,21Z)-Tetracosahexaenoyl-CoA + 2 Ferricytochrome b5 + 2 H2O (R11110, EC 1.14.19.3). Catalysed by acyl-CoA 6-desaturase (Delta-6 desaturase): fads2.
- (9Z,12Z,15Z,18Z)-Tetracosatetraenoyl-CoA => (6Z,9Z,12Z,15Z,18Z)-Tetracosapentaenoyl-CoA. (9Z,12Z,15Z,18Z)-Tetracosatetraenoyl-CoA + 2 Ferrocytochrome b5 + Oxygen + 2 H+ <=> (6Z,9Z,12Z,15Z,18Z)-Tetracosapentaenoyl-CoA + 2 Ferricytochrome b5 + 2 H2O (R11111, EC 1.14.19.3). Catalysed by acyl-CoA 6-desaturase (Delta-6 desaturase): fads2.
- Icosenoyl-CoA => (8Z,11Z)-Icosadienoyl-CoA. Icosenoyl-CoA + 2 Ferrocytochrome b5 + Oxygen + 2 H+ <=> (8Z,11Z)-Icosadienoyl-CoA + 2 Ferricytochrome b5 + 2 H2O (R12168, EC 1.14.19.3). Catalysed by acyl-CoA 6-desaturase (Delta-6 desaturase): fads2.
- (8Z,11Z)-Icosadienoyl-CoA => (5Z,8Z,11Z)-Icosatrienoyl-CoA. (8Z,11Z)-Icosadienoyl-CoA + 2 Ferrocytochrome b5 + Oxygen + 2 H+ <=> (5Z,8Z,11Z)-Icosatrienoyl-CoA + 2 Ferricytochrome b5 + 2 H2O (R12169, EC 1.14.19.44). Catalysed by acyl-CoA (8-3)-desaturase (Delta-5 desaturase): fads1 (100551618), 100555351, 100555547, 100555740, 100555937.
- (11Z,14Z,17Z)-Icosatrienoyl-CoA => (8Z,11Z,14Z,17Z)-Icosatetraenoyl-CoA. (11Z,14Z,17Z)-Icosatrienoyl-CoA + 2 Ferrocytochrome b5 + Oxygen + 2 H+ <=> (8Z,11Z,14Z,17Z)-Icosatetraenoyl-CoA + 2 Ferricytochrome b5 + 2 H2O (R12170, EC 1.14.19.3). Catalysed by acyl-CoA 6-desaturase (Delta-6 desaturase): fads2.
- (8Z,11Z,14Z,17Z)-Icosatetraenoyl-CoA => (5Z,8Z,11Z,14Z,17Z)-Icosapentaenoyl-CoA. (8Z,11Z,14Z,17Z)-Icosatetraenoyl-CoA + 2 Ferrocytochrome b5 + Oxygen + 2 H+ <=> (5Z,8Z,11Z,14Z,17Z)-Icosapentaenoyl-CoA + 2 Ferricytochrome b5 + 2 H2O (R11060, EC 1.14.19.44). Catalysed by acyl-CoA (8-3)-desaturase (Delta-5 desaturase): fads1, 100555351, 100555547, 100555740, 100555937.
- (5Z,8Z,11Z,14Z,17Z)-Icosapentaenoyl-CoA => (5Z,8Z,11Z,14Z,17Z)-Icosapentaenoic acid. (5Z,8Z,11Z,14Z,17Z)-Icosapentaenoyl-CoA + H2O <=> CoA + (5Z,8Z,11Z,14Z,17Z)-Icosapentaenoic acid (R08179, EC 3.1.2.2). Catalysed by acyl-coenzyme A thioesterase 1/2/4: 100557659, 100557857, 100562595.
- (11Z,14Z)-Icosadienoyl-CoA => 8,11,14-Eicosatrienoyl-CoA. (11Z,14Z)-Icosadienoyl-CoA + 2 Ferrocytochrome b5 + Oxygen + 2 H+ <=> 8,11,14-Eicosatrienoyl-CoA + 2 Ferricytochrome b5 + 2 H2O (R12171, EC 1.14.19.3). Catalysed by acyl-CoA 6-desaturase (Delta-6 desaturase): fads2.
- 8,11,14-Eicosatrienoyl-CoA => Dihomo-gamma-linolenate. 8,11,14-Eicosatrienoyl-CoA + H2O <=> CoA + Dihomo-gamma-linolenate (R08182, EC 3.1.2.2). Catalysed by acyl-coenzyme A thioesterase 1/2/4: 100557659, 100557857, 100562595.
- 8,11,14-Eicosatrienoyl-CoA => Arachidonyl-CoA. 8,11,14-Eicosatrienoyl-CoA + 2 Ferrocytochrome b5 + Oxygen + 2 H+ <=> Arachidonyl-CoA + 2 Ferricytochrome b5 + 2 H2O (R11059, EC 1.14.19.44). Catalysed by acyl-CoA (8-3)-desaturase (Delta-5 desaturase): fads1, 100555351, 100555547, 100555740, 100555937.
- Arachidonyl-CoA => Arachidonate. Arachidonyl-CoA + H2O <=> CoA + Arachidonate (R08183, EC 3.1.2.2). Catalysed by acyl-coenzyme A thioesterase 1/2/4: 100557659, 100557857, 100562595.
- Palmitoyl-CoA => Sapienoyl-CoA. Palmitoyl-CoA + 2 Ferrocytochrome b5 + Oxygen + 2 H+ <=> Sapienoyl-CoA + 2 Ferricytochrome b5 + 2 H2O (R12172, EC 1.14.19.3). Catalysed by acyl-CoA 6-desaturase (Delta-6 desaturase): fads2.
- Palmitoyl-CoA => Palmitoleoyl-CoA. Palmitoyl-CoA + 2 Ferrocytochrome b5 + Oxygen + 2 H+ <=> Palmitoleoyl-CoA + 2 Ferricytochrome b5 + 2 H2O (R12173, EC 1.14.19.1). Catalysed by stearoyl-CoA desaturase (Delta-9 desaturase): scd, scd5.

Other genes on the map:
- baat (100566890): bile acid-CoA:amino acid N-acyltransferase [K00659; EC 2.3.1.65, 3.1.2.27, 3.1.2.2]
- elovl2 (100558809): ELOVL fatty acid elongase 2 [K10205; EC 2.3.1.199]
- elovl5 (100552106): ELOVL fatty acid elongase 5 [K10244; EC 2.3.1.199]
- elovl1 (100556512): ELOVL fatty acid elongase 1 [K10247; EC 2.3.1.199]
- elovl4 (100558520): ELOVL fatty acid elongase 4 [K10249; EC 2.3.1.199]
- elovl7 (100552766): ELOVL fatty acid elongase 7 [K10250; EC 2.3.1.199]

Modules complete in this genome:
- Fatty acid elongation in endoplasmic reticulum (M00415)
- beta-Oxidation, peroxisome, VLCFA (M00861)
